DTDP-L-rhamnose biosynthesis in Flagellimonas pacifica

Class: Carbohydrate biosynthesis. Proteins placed by automatic annotation (unreviewed entries).

Member: dTDP-4-dehydrorhamnose 3,5-epimerase (EC 5.1.3.13). Genes: SAMN06265377_3126 (A0A285MVR9)
  dTDP-4-dehydro-6-deoxy-alpha-D-glucose = dTDP-4-dehydro-beta-L-rhamnose [RHEA:16969]
Member: dTDP-4-dehydrorhamnose reductase (EC 1.1.1.133). Genes: SAMN06265377_1291 (A0A285MQM6), SAMN06265377_3127 (A0A285MVS1)
  dTDP-beta-L-rhamnose + NADP(+) = dTDP-4-dehydro-beta-L-rhamnose + NADPH + H(+) [RHEA:21796]
